Ergosterol biosynthesis in Calocera cornea HHB12733

Class: Steroid metabolism. Proteins placed by automatic annotation (unreviewed entries).

Other members. Genes: CALCODRAFT_425721 (A0A165K2V7)
